Reactions with no subsystem in Oncorhynchus tshawytscha
Subsystem of 74940 (GEMsforTrophicLevels), a genome-scale metabolic model of Oncorhynchus tshawytscha. It holds 7 reactions.

- aniline + PAPS <=> PAP + Benzenamine sulfate in the cytosol. 3'-Phosphoadenylyl-sulfate:benzenamine N-sulfotransferase (EC 2.8.2.3), no gene assigned.
- H2O + Monocarboxylic acid amide <=> NH3 + Carboxylate in the cytosol. Monocarboxylic acid amide amidohydrolase (EC 3.5.1.4), no gene assigned.
- 4-Carboxy-4-hydroxy-2-oxoadipate <=> H2O + 4-Carboxy-2-oxo-3-hexenedioate in the cytosol. 4-Carboxy-4-hydroxy-2-oxoadipate hydro-lyase (EC 4.2.1.80), no gene assigned.
- 2,4,6/3,5-Pentahydroxycyclohexanone <=> H2O + D-2,3-Diketo 4-deoxy-epi-inositol in the cytosol. R05659, no gene assigned.
- NADP+ + 2-Dehydro-L-idonate <=> H+ + NADPH + 2,5-Didehydro-D-gluconate in the cytosol. 2-dehydro-L-idonate:NADP+ 5-oxidoreductase (EC 1.1.1.274, 1.1.1.346), no gene assigned.
- L-Alanyl-D-glutamate <=> L-Alanyl-L-glutamate in the cytosol. L-alanyl-D-glutamate epimerase (EC 5.1.1.20), no gene assigned.
- CO + H2O + Quinone <=> CO2 + Hydroquinone (C15603) in the cytosol. carbon-monoxide:quinone oxidoreductase (EC 1.2.5.3), no gene assigned.